Organism: Acinetobacter populi. Proteins placed by automatic annotation (unreviewed entries).

Member: glucosamine-1-phosphate N-acetyltransferase (EC 2.3.1.157); UDP-N-acetylglucosamine diphosphorylase (EC 2.7.7.23). Genes: glmU (CAP51_05450, A0A1Z9Z3P4)
  alpha-D-glucosamine 1-phosphate + acetyl-CoA = N-acetyl-alpha-D-glucosamine 1-phosphate + CoA + H(+) [RHEA:13725]
  N-acetyl-alpha-D-glucosamine 1-phosphate + UTP + H(+) = UDP-N-acetyl-alpha-D-glucosamine + diphosphate [RHEA:13509]
Member: UDP-3-O-(3-hydroxymyristoyl)glucosamine N-acyltransferase (EC 2.3.1.191). Genes: lpxD (CAP51_15035, A0A1Z9YV47)
  a UDP-3-O-[(3R)-3-hydroxyacyl]-alpha-D-glucosamine + a (3R)-hydroxyacyl-[ACP] = a UDP-2-N,3-O-bis[(3R)-3-hydroxyacyl]-alpha-D-glucosamine + holo-[ACP] + H(+) [RHEA:53836]
Member: lipid-A-disaccharide synthase (EC 2.4.1.182). Genes: lpxB (CAP51_10160, A0A1Z9YXV1)
  a lipid X + a UDP-2-N,3-O-bis[(3R)-3-hydroxyacyl]-alpha-D-glucosamine = a lipid A disaccharide + UDP + H(+) [RHEA:67828]

Pathway: LPS lipid A biosynthesis (bacterial outer membrane biogenesis) in Acinetobacter populi.
